A KEGG organism pathway
Organism: Amycolatopsis nalaikhensis (Prokaryotes > Bacteria > Actinomycetota > Amycolatopsis)
The steps and any description are KEGG's general ones. This genome's genes are matched to them by orthology.
Only part of this genome's gene assignments is listed here.

Reaction sequence 1 (genes listed for only part of it):
Step 1: Palmitoyl-CoA => trans-Hexadec-2-enoyl-CoA. Palmitoyl-CoA + FAD <=> trans-Hexadec-2-enoyl-CoA + FADH2 (R01279, EC 1.3.3.6, 1.3.8.7). Catalysed by acyl-CoA oxidase: QP939_22150; acyl-CoA dehydrogenase: QP939_20770, QP939_23095.
Step 2: trans-Hexadec-2-enoyl-CoA <=> (S)-3-Hydroxyhexadecanoyl-CoA. (S)-3-Hydroxyhexadecanoyl-CoA <=> trans-Hexadec-2-enoyl-CoA + H2O (R04738, EC 4.2.1.17). Catalysed by 3-hydroxyacyl-CoA dehydrogenase / enoyl-CoA hydratase / 3-hydroxybutyryl-CoA epimerase: QP939_23170.
Step 3: (S)-3-Hydroxyhexadecanoyl-CoA <=> 3-Oxopalmitoyl-CoA. (S)-3-Hydroxyhexadecanoyl-CoA + NAD+ <=> 3-Oxopalmitoyl-CoA + NADH + H+ (R04737, EC 1.1.1.35). Catalysed by 3-hydroxyacyl-CoA dehydrogenase / enoyl-CoA hydratase / 3-hydroxybutyryl-CoA epimerase: QP939_23170.
Step 4: 3-Oxopalmitoyl-CoA <=> Tetradecanoyl-CoA + Acetyl-CoA. Reaction R03991.
Step 5: Tetradecanoyl-CoA => trans-Tetradec-2-enoyl-CoA. Tetradecanoyl-CoA + FAD <=> trans-Tetradec-2-enoyl-CoA + FADH2 (R03990, EC 1.3.3.6, 1.3.8.7). Catalysed by acyl-CoA oxidase: QP939_22150; acyl-CoA dehydrogenase: QP939_20770, QP939_23095.
Step 6: trans-Tetradec-2-enoyl-CoA <=> (S)-3-Hydroxytetradecanoyl-CoA. (S)-3-Hydroxytetradecanoyl-CoA <=> trans-Tetradec-2-enoyl-CoA + H2O (R04740, EC 4.2.1.17). Catalysed by 3-hydroxyacyl-CoA dehydrogenase / enoyl-CoA hydratase / 3-hydroxybutyryl-CoA epimerase: QP939_23170.
Step 7: (S)-3-Hydroxytetradecanoyl-CoA <=> 3-Oxotetradecanoyl-CoA. (S)-3-Hydroxytetradecanoyl-CoA + NAD+ <=> 3-Oxotetradecanoyl-CoA + NADH (R04739, EC 1.1.1.35). Catalysed by 3-hydroxyacyl-CoA dehydrogenase / enoyl-CoA hydratase / 3-hydroxybutyryl-CoA epimerase: QP939_23170.
Step 8: 3-Oxotetradecanoyl-CoA <=> Lauroyl-CoA + Acetyl-CoA. Reaction R03858.
Step 9: Lauroyl-CoA => 2-trans-Dodecenoyl-CoA. Lauroyl-CoA + FAD <=> 2-trans-Dodecenoyl-CoA + FADH2 (R03857, EC 1.3.3.6, 1.3.8.7). Catalysed by acyl-CoA oxidase: QP939_22150; acyl-CoA dehydrogenase: QP939_20770, QP939_23095.
Step 10: 2-trans-Dodecenoyl-CoA <=> (S)-3-Hydroxydodecanoyl-CoA. (S)-3-Hydroxydodecanoyl-CoA <=> 2-trans-Dodecenoyl-CoA + H2O (R04170, EC 4.2.1.17). Catalysed by 3-hydroxyacyl-CoA dehydrogenase / enoyl-CoA hydratase / 3-hydroxybutyryl-CoA epimerase: QP939_23170.
Step 11: (S)-3-Hydroxydodecanoyl-CoA <=> 3-Oxododecanoyl-CoA. (S)-3-Hydroxydodecanoyl-CoA + NAD+ <=> 3-Oxododecanoyl-CoA + NADH + H+ (R04741, EC 1.1.1.35). Catalysed by 3-hydroxyacyl-CoA dehydrogenase / enoyl-CoA hydratase / 3-hydroxybutyryl-CoA epimerase: QP939_23170.
Step 12: 3-Oxododecanoyl-CoA <=> Decanoyl-CoA + Acetyl-CoA. Reaction R04742.
Step 13: Decanoyl-CoA => trans-Dec-2-enoyl-CoA. Decanoyl-CoA + FAD <=> trans-Dec-2-enoyl-CoA + FADH2 (R04754, EC 1.3.3.6, 1.3.8.7). Catalysed by acyl-CoA oxidase: QP939_22150; acyl-CoA dehydrogenase: QP939_20770, QP939_23095.
Step 14: trans-Dec-2-enoyl-CoA <=> (S)-Hydroxydecanoyl-CoA. (S)-Hydroxydecanoyl-CoA <=> trans-Dec-2-enoyl-CoA + H2O (R04744, EC 4.2.1.17). Catalysed by 3-hydroxyacyl-CoA dehydrogenase / enoyl-CoA hydratase / 3-hydroxybutyryl-CoA epimerase: QP939_23170.
Step 15: (S)-Hydroxydecanoyl-CoA <=> 3-Oxodecanoyl-CoA. Reaction R04743.
Step 16: 3-Oxodecanoyl-CoA <=> Octanoyl-CoA + Acetyl-CoA. Reaction R03778.
Step 17: Octanoyl-CoA => trans-Oct-2-enoyl-CoA. Octanoyl-CoA + FAD <=> trans-Oct-2-enoyl-CoA + FADH2 (R03777, EC 1.3.3.6, 1.3.8.7). Catalysed by acyl-CoA oxidase: QP939_22150; acyl-CoA dehydrogenase: QP939_20770, QP939_23095.
Step 18: trans-Oct-2-enoyl-CoA <=> (S)-3-Hydroxyoctanoyl-CoA. (S)-3-Hydroxyoctanoyl-CoA <=> trans-Oct-2-enoyl-CoA + H2O (R04746, EC 4.2.1.17). Catalysed by 3-hydroxyacyl-CoA dehydrogenase / enoyl-CoA hydratase / 3-hydroxybutyryl-CoA epimerase: QP939_23170.
Step 19: (S)-3-Hydroxyoctanoyl-CoA <=> 3-Oxooctanoyl-CoA. (S)-3-Hydroxyoctanoyl-CoA + NAD+ <=> 3-Oxooctanoyl-CoA + NADH + H+ (R04745, EC 1.1.1.35). Catalysed by 3-hydroxyacyl-CoA dehydrogenase / enoyl-CoA hydratase / 3-hydroxybutyryl-CoA epimerase: QP939_23170.
Step 20: 3-Oxooctanoyl-CoA <=> Hexanoyl-CoA + Acetyl-CoA. Reaction R04747.
Step 21: Hexanoyl-CoA => trans-Hex-2-enoyl-CoA. Hexanoyl-CoA + FAD <=> trans-Hex-2-enoyl-CoA + FADH2 (R04751, EC 1.3.3.6, 1.3.8.7). Catalysed by acyl-CoA oxidase: QP939_22150; acyl-CoA dehydrogenase: QP939_20770, QP939_23095.
Step 22: trans-Hex-2-enoyl-CoA <=> (S)-Hydroxyhexanoyl-CoA. (S)-Hydroxyhexanoyl-CoA <=> trans-Hex-2-enoyl-CoA + H2O (R04749, EC 4.2.1.17). Catalysed by 3-hydroxyacyl-CoA dehydrogenase / enoyl-CoA hydratase / 3-hydroxybutyryl-CoA epimerase: QP939_23170.
Step 23: (S)-Hydroxyhexanoyl-CoA <=> 3-Oxohexanoyl-CoA. (S)-Hydroxyhexanoyl-CoA + NAD+ <=> 3-Oxohexanoyl-CoA + NADH + H+ (R04748, EC 1.1.1.35). Catalysed by 3-hydroxyacyl-CoA dehydrogenase / enoyl-CoA hydratase / 3-hydroxybutyryl-CoA epimerase: QP939_23170.
Step 24: 3-Oxohexanoyl-CoA <=> Butanoyl-CoA + Acetyl-CoA. Reaction R01177.
Step 25: Butanoyl-CoA => Crotonoyl-CoA. Butanoyl-CoA + FAD <=> FADH2 + Crotonoyl-CoA (R01175, EC 1.3.3.6, 1.3.8.7). Catalysed by acyl-CoA oxidase: QP939_22150; acyl-CoA dehydrogenase: QP939_20770, QP939_23095.
Step 26: Crotonoyl-CoA <=> (S)-3-Hydroxybutanoyl-CoA. (S)-3-Hydroxybutanoyl-CoA <=> Crotonoyl-CoA + H2O (R03026, EC 4.2.1.17). Catalysed by 3-hydroxyacyl-CoA dehydrogenase / enoyl-CoA hydratase / 3-hydroxybutyryl-CoA epimerase: QP939_23170.
Step 27: (S)-3-Hydroxybutanoyl-CoA <=> Acetoacetyl-CoA. (S)-3-Hydroxybutanoyl-CoA + NAD+ <=> Acetoacetyl-CoA + NADH + H+ (R01975, EC 1.1.1.35). Catalysed by 3-hydroxyacyl-CoA dehydrogenase / enoyl-CoA hydratase / 3-hydroxybutyryl-CoA epimerase: QP939_23170.
Step 28: Acetoacetyl-CoA <=> Acetyl-CoA. Reaction R00238.

Further reactions:
- (S)-3-Hydroxybutanoyl-CoA <=> (R)-3-Hydroxybutanoyl-CoA (R03276, EC 5.1.2.3). Catalysed by 3-hydroxyacyl-CoA dehydrogenase / enoyl-CoA hydratase / 3-hydroxybutyryl-CoA epimerase: QP939_23170.
- Aldehyde <=> Fatty acid. Aldehyde + NAD+ + H2O <=> Fatty acid + NADH + H+ (R00631, EC 1.2.1.3). Catalysed by aldehyde dehydrogenase (NAD+): QP939_08155.

Name of this pathway: Fatty acid degradation - Amycolatopsis nalaikhensis
KEGG pathway anw00071
Class: Metabolism > Lipid metabolism

Modules complete in this genome:
- beta-Oxidation (M00087)
